One subsystem of EMBL GEMs Shewanella piezotolerans WP3, a genome-scale metabolic model of Shewanella piezotolerans WP3: 7 reactions and 8 genes.
The model file names no subsystems; reactions are grouped by the subsystem or pathway that their identifiers have in BiGG, VMH, KEGG or MetaCyc, so a group may be only a fragment of its pathway.

- L-Alanine <-> D-Alanine in the cytosol. Alanine racemase (EC 5.1.1.1), encoded by WP_020910915.1.
- 2-Oxoglutarate + L-Alanine <-> L-Glutamate + Pyruvate in the cytosol. L-alanine transaminase (EC 2.6.1.2), encoded by WP_020912711.1 or WP_044555788.1.
- 2-Oxoglutarate + L-Aspartate <-> L-Glutamate + Oxaloacetate in the cytosol. Aspartate transaminase (EC 2.6.1.1), encoded by WP_020912681.1.
- L-Alanine + Oxaloacetate <-> L-Aspartate + Pyruvate in the cytosol. E L-alanine-alpha-keto acid aminotransferase (EC 2.6.1.12), encoded by WP_020910580.1.
- L-Aspartate + ATP + L-Glutamine + H2O -> AMP + L-Asparagine + L-Glutamate + H+ + Diphosphate in the cytosol. Asparagine synthase (glutamine-hydrolysing) (EC 6.3.5.4), encoded by WP_020911951.1.
- L-Asparagine + H2O -> L-Aspartate + Ammonium in the cytosol. L-asparaginase (EC 3.5.1.38), encoded by WP_020912862.1 or WP_044556397.1.
- L-Asparagine + H2O -> L-Aspartate + Ammonium in the periplasm. L-asparaginase (EC 3.5.1.38), encoded by WP_044556397.1.

Genes: WP_020910915.1, WP_020912711.1, WP_044555788.1, WP_020912862.1, WP_044556397.1, WP_020911951.1, WP_020912681.1, WP_020910580.1

Subsystem: Alanine and Aspartate Metabolism